# O-Antigen repeat unit biosynthesis - Lactiplantibacillus brownii
KEGG pathway lbs00542
Organism: Lactiplantibacillus brownii (Prokaryotes > Bacteria > Bacilli > Lactiplantibacillus)
Derived from the reference map by orthology, which does not show that the pathway is active here.
Only part of this genome's gene assignments is listed here.
Class: Metabolism > Glycan biosynthesis and metabolism

O-antigen is a repetitive glycan polymer synthesized as the most variable part in the lipopolysaccharide (LPS) biosynthesis (map00541). Structural diversity of O-antigen repeat units results from genetic diversity as summarized here for completely sequenced Escherichia coli genomes, many of which are for pathogenic strains.

Genes:
- tagO (MH1LPH_05470): UDP-GlcNAc:undecaprenyl-phosphate/decaprenyl-phosphate GlcNAc-1-phosphate transferase [K02851; EC 2.7.8.33, 2.7.8.35]
